Organism: Petunia axillaris
Source: MapMan bin assignment (PLAZA 5.0)

Component ARP4 (1):
Peaxi162Scf00804g00008

Component YAF9 (2):
Peaxi162Scf00083g00715 Peaxi162Scf00684g00120

Recruitment factor component SWC4 (1):
Peaxi162Scf00770g00128

MapMan bin: Chromatin organisation > post-translational histone modification > histone acetylation > NuA4 histone acetyltransferase complex > module shared with NuA4/SWR1 complexes
Identifier: 12.3.1.1.5
Parent bin: Chromatin organisation > post-translational histone modification > histone acetylation > NuA4 histone acetyltransferase complex
Child terms with annotated genes: Chromatin organisation > post-translational histone modification > histone acetylation > NuA4 histone acetyltransferase complex > module shared with NuA4/SWR1 complexes > component ARP4 (1); Chromatin organisation > post-translational histone modification > histone acetylation > NuA4 histone acetyltransferase complex > module shared with NuA4/SWR1 complexes > component YAF9 (2); Chromatin organisation > post-translational histone modification > histone acetylation > NuA4 histone acetyltransferase complex > module shared with NuA4/SWR1 complexes > recruitment factor component SWC4 (1)
